A/V-type ATP synthase in Aerococcus Group 1 ACS-120-V-Col10a

Genome GCF_000193205.1 (Bacilli); 7 of 8 orthologous groups present.

- NtpA, Archaeal/vacuolar-type H+-ATPase catalytic subunit A/Vma1 (COG1155; EC 7.1.2.2): HMPREF9243_RS03905 (WP_013668775.1, 587 aa), HMPREF9243_RS06840 (WP_013669077.1, 593 aa)
- NtpB, Archaeal/vacuolar-type H+-ATPase subunit B/Vma2 (COG1156; EC 7.1.2.2): HMPREF9243_RS03900 (WP_013669658.1, 477 aa), HMPREF9243_RS06835 (WP_013668519.1, 479 aa)
- NtpI, Archaeal/vacuolar-type H+-ATPase subunit I/STV1 (COG1269; EC 7.1.2.2): HMPREF9243_RS03925 (WP_013669830.1, 650 aa), HMPREF9243_RS06865 (WP_013669505.1, 657 aa)
- NtpE, Archaeal/vacuolar-type H+-ATPase subunit E/Vma4 (COG1390; EC 7.1.2.2): HMPREF9243_RS03910 (WP_013669506.1, 192 aa), HMPREF9243_RS06855 (WP_013668999.1, 193 aa)
- NtpD, Archaeal/vacuolar-type H+-ATPase subunit D/Vma8 (COG1394; EC 7.1.2.2): HMPREF9243_RS03895 (WP_013669899.1, 218 aa), HMPREF9243_RS06830 (WP_013669305.1, 212 aa)
- NtpF, Archaeal/vacuolar-type H+-ATPase subunit F/Vma7 (COG1436; EC 7.1.2.2): HMPREF9243_RS03915 (WP_013669182.1, 102 aa), HMPREF9243_RS06845 (WP_013669832.1, 103 aa)
- NtpC, Archaeal/vacuolar-type H+-ATPase subunit C/Vma6 (COG1527; EC 7.1.2.2): HMPREF9243_RS03930 (WP_013669267.1, 345 aa), HMPREF9243_RS06850 (WP_013670022.1, 340 aa)
Not found in this genome: NtpH (COG2811)
